Organism: Aphis glycines. Proteins placed by automatic annotation (unreviewed entries).

Sub-pathway: S-adenosylmethioninamine from S-adenosyl-L-methionine
Step 1 of 1: adenosylmethionine decarboxylase (EC 4.1.1.50). Genes: AGLY_010116 (A0A6G0THA5)
  S-adenosyl-L-methionine + H(+) = S-adenosyl 3-(methylsulfanyl)propylamine + CO2 [RHEA:15981]

Pathway: S-adenosylmethioninamine biosynthesis (amine and polyamine biosynthesis) in Aphis glycines.
